23S rRNA modification in Klebsiella aerogenes KCTC 2190

Genome GCF_000215745.1 (Gammaproteobacteria); 10 of 12 orthologous groups present.

- RlmE, 23S rRNA U2552 (ribose-2'-O)-methylase RlmE/FtsJ (COG0293; EC 2.1.1.166): EAE_RS04405 (WP_008806638.1, 209 aa)
  uridine(2552) in 23S rRNA + S-adenosyl-L-methionine = 2'-O-methyluridine(2552) in 23S rRNA + S-adenosyl-L-homocysteine + H(+)
- RlmF, 23S rRNA A1618 N6-methylase RlmF (COG3129; EC 2.1.1.181): EAE_RS14880 (WP_015704819.1, 304 aa)
  adenosine(1618) in 23S rRNA + S-adenosyl-L-methionine = N(6)-methyladenosine(1618) in 23S rRNA + S-adenosyl-L-homocysteine + H(+)
- RlmH, 23S rRNA pseudoU1915 N3-methylase RlmH (COG1576; EC 2.1.1.177): EAE_RS14085 (WP_015367732.1, 155 aa)
  pseudouridine(1915) in 23S rRNA + S-adenosyl-L-methionine = N(3)-methylpseudouridine(1915) in 23S rRNA + S-adenosyl-L-homocysteine + H(+)
- RlmJ, 23S rRNA A2030 N6-methylase RlmJ (COG2961; EC 2.1.1.266): EAE_RS05885 (WP_015703746.1, 280 aa)
  adenosine(2030) in 23S rRNA + S-adenosyl-L-methionine = N(6)-methyladenosine(2030) in 23S rRNA + S-adenosyl-L-homocysteine + H(+)
- RlmK, 23S rRNA G2069 N7-methylase RlmK or C1962 C5-methylase RlmI (COG1092; EC 2.1.1.264): EAE_RS15570 (WP_015704903.1, 701 aa), EAE_RS15695 (WP_015704914.1, 400 aa)
  guanosine(2069) in 23S rRNA + S-adenosyl-L-methionine = N(2)-methylguanosine(2069) in 23S rRNA + S-adenosyl-L-homocysteine + H(+)
- RlmL, 23S rRNA G2445 N2-methylase RlmL (COG0116; EC 2.1.1.173): EAE_RS15570 (WP_015704903.1, 701 aa)
  guanosine(2445) in 23S rRNA + S-adenosyl-L-methionine = N(2)-methylguanosine(2445) in 23S rRNA + S-adenosyl-L-homocysteine + H(+)
- RlmM, 23S rRNA C2498 (ribose-2'-O)-methylase RlmM (COG2933; EC 2.1.1.186): EAE_RS02120 (WP_015369947.1, 366 aa)
  cytidine(2498) in 23S rRNA + S-adenosyl-L-methionine = 2'-O-methylcytidine(2498) in 23S rRNA + S-adenosyl-L-homocysteine + H(+)
- RlmN, 23S rRNA A2503 and tRNA A37 adenine C2-methylase RlmN (COG0820; EC 2.1.1.192): EAE_RS00740 (WP_015370322.1, 388 aa)
  (1) adenosine(2503) in 23S rRNA + 2 reduced [2Fe-2S]-[ferredoxin] + 2 S-adenosyl-L-methionine = 2-methyladenosine(2503) in 23S rRNA + 5'-deoxyadenosine + L-methionine + 2 oxidized [2Fe-2S]-[ferredoxin] + S-adenosyl-L-homocysteine. (2) adenosine(37) in tRNA + 2 reduced [2Fe-2S]-[ferredoxin] + 2 S-adenosyl-L-methionine = 2-methyladenosine(37) in tRNA + 5'-deoxyadenosine + L-methionine + 2 oxidized [2Fe-2S]-[ferredoxin] + S-adenosyl-L-homocysteine
- RlhA, 23S rRNA C2501 and tRNA U34 5'-hydroxylation protein RlhA/YrrN/YrrO (COG0826): EAE_RS04280 (WP_004206164.1, 331 aa), EAE_RS04285 (WP_015703594.1, 292 aa), EAE_RS20450 (WP_015366399.1, 653 aa), EAE_RS23840 (WP_015706069.1, 453 aa)
- RluA, 23S rRNA- or tRNA-specific pseudouridine synthase RluA (COG0564; EC 5.4.99.28;EC 5.4.99.29): EAE_RS01070 (WP_015370269.1, 326 aa), EAE_RS02080 (WP_015703313.1, 264 aa), EAE_RS11285 (WP_002888348.1, 219 aa), EAE_RS16620 (WP_015705035.1, 317 aa), EAE_RS22245 (WP_015705830.1, 228 aa)
  uridine(32) in tRNA = pseudouridine(32) in tRNA; uridine(746) in 23S rRNA = pseudouridine(746) in 23S rRNA
Not found in this genome: MrnC (COG1939), YhaM (COG3481)
